One subsystem of 16bestgem Pylaiella littoralis, a genome-scale metabolic model of Pylaiella littoralis: 3 reactions and 4 genes.

1. L-Arginine carboxy-lyase
   L-arginine + H+ => agmatine + CO2  (cytosol)
   Genes: P_littoralis_Contig261_69_1

2. Agmatine iminohydrolase
   H2O + agmatine => ammonium + N-carbamoylputrescine  (cytosol)
   Genes: (P_littoralis_Contig713_1_1) or (P_littoralis_Contig309_5_1)

3. N-Carbamoylputrescine amidohydrolase
   2 H+ + N-carbamoylputrescine + H2O => putrescine + CO2 + ammonium  (cytosol)
   Genes: predicted_Ecto_sp6_S_contig89_17907_1_vs_P-littoralis_Contig487;predicted_Ecto_sp6_S_contig21_6443_1_vs_P-littoralis_Contig487;predicted_S_latissima_F_contig789_15767_1_vs_P-littoralis_Contig487;predicted_C_linearis_contig11_1406_1_vs_P-littoralis_Contig487;predicted_P_fluviatile_contig11_1217_1_vs_P-littoralis_Contig487;predicted_D_dichotoma_M_contig87_19448_1_vs_P-littoralis_Contig487;predicted_S_promiscuus_M_contig23_6667_1_vs_P-littoralis_Contig487;predicted_E_fasciculatus_M_contig423_12931_1_vs_P-littoralis_Contig487;predicted_E_siliculosus_1a_M_contig90_17114_1_vs_P-littoralis_Contig487;predicted_F_serratus_M_contig105_517_1_vs_P-littoralis_Contig487;predicted_D_herbacea_M_contig59_13083_1_vs_P-littoralis_Contig487;predicted_Ec_16_003010_1_vs_P-littoralis_Contig487;predicted_E_crouaniorum_2c_M_contig6_15474_1_vs_P-littoralis_Contig487;predicted_A_nodosum_M_contig758_17_1_vs_P-littoralis_Contig487;predicted_P_lacustris_contig369_9544_1_vs_P-littoralis_Contig487

Subsystem: L-arginine degradation IV (arginine decarboxylase/agmatine deiminase pathway)